Organism: Chara braunii
Source: MapMan bin assignment (PLAZA 5.0)

Genes assigned to this bin (1):
- CBR_g8662

MapMan bin: Protein homeostasis > ubiquitin-proteasome system > N-degron pathways > Pro/N-degron pathway > GID ubiquitination complex > component GID7
Identifier: 19.2.1.3.1.7
Parent bin: Protein homeostasis > ubiquitin-proteasome system > N-degron pathways > Pro/N-degron pathway > GID ubiquitination complex
